Complex: Predicted complex LAMA1-SLC25A22
Organism: Homo sapiens
Complex Portal accession: CPX-15391

Components:
LAMA1 (Laminin subunit alpha-1, UniProt P25391)
SLC25A22 (Mitochondrial glutamate carrier 1, UniProt Q9H936)

hu.MAP: huMAP3_00885.1
Evidence: machine learning method evidence used in automatic assertion (ECO:0008004)